Glycine, serine and threonine metabolism in unclassified Parabacteroides (metagenomic species pangenome msp_0443)
Subsystem of Gut microbiome atlas model msp_0443, a genome-scale metabolic model of unclassified Parabacteroides (metagenomic species pangenome msp_0443). It holds 23 reactions.
The model file names no subsystems; reactions are grouped by the subsystem or pathway that their identifiers have in BiGG, VMH, KEGG or MetaCyc, so a group may be only a fragment of its pathway.

- CoA + L-2-Amino-acetoacetate -> Acetyl-CoA + Glycine in the cytosol. Succinyl-CoA:glycine C-succinyl-transferase(decarboxylating) (EC 2.3.1.29, 2.3.1.37), no gene assigned.
- Glyoxalate + L-Serine <-> Glycine + Hydroxypyruvate in the cytosol. L-Serine:glyoxylate aminotransferase (EC 2.6.1.45), no gene assigned.
- Glycine + Acetaldehyde -> L-Threonine in the cytosol. L-Threonine acetaldehyde-lyase (EC 4.1.2.5), no gene assigned.
- L-Threonine -> NH3 + 2-Oxobutyrate in the cytosol. L-threonine ammonia-lyase (EC 4.3.1.19), no gene assigned.
- H2O + Glycine + 5-10-Methylenetetrahydrofolate <-> L-Serine + Tetrahydrofolate in the cytosol. 5,10-Methylenetetrahydrofolate:glycine hydroxymethyltransferase (EC 2.1.2.1), no gene assigned.
- L-Serine -> NH3 + Pyruvate in the cytosol. L-serine ammonia-lyase (EC 4.2.1.13, 4.3.1.15, 4.3.1.17, 4.3.1.19), no gene assigned.
- L-Serine + Indoleglycerol phosphate -> H2O + L-Tryptophan + Glyceraldehyde3-phosphate in the cytosol. L-Serine hydro-lyase (adding indoleglycerol-phosphate) (EC 4.2.1.20), no gene assigned.
- L-Serine + CDP-diacylglycerol -> CMP + H+ + ps_BS in the cytosol. CDPdiacylglycerol:L-serine 3-O-phosphatidyltransferase (EC 2.7.8.8), no gene assigned.
- Tetrahydrofolate + S-Aminomethyldihydrolipoylprotein <-> NH3 + 5-10-Methylenetetrahydrofolate + Dihydrolipolprotein in the cytosol. S-aminomethyldihydrolipoylprotein:(6S)-tetrahydrofolate (EC 2.1.2.10), no gene assigned.
- NAD + Dihydrolipolprotein <-> NADH + H+ + Lipoylprotein in the cytosol. dihydrolipoylprotein:NAD+ oxidoreductase (EC 1.8.1.4), no gene assigned.
- Glycine + H+ + Lipoylprotein -> CO2 + S-Aminomethyldihydrolipoylprotein in the cytosol. glycine:lipoylprotein oxidoreductase (decarboxylating and (EC 1.4.4.2), no gene assigned.
- NADH + H+ + Hydroxypyruvate -> NAD + Glycerate in the cytosol. D-Glycerate:NADP+ 2-oxidoreductase (EC 1.1.1.26, 1.1.1.29, 1.1.1.81), no gene assigned.
- ATP + L-Aspartate + H+ <-> ADP + 4-Phospho-L-aspartate in the cytosol. ATP:L-aspartate 4-phosphotransferase (EC 2.7.2.4), no gene assigned.
- NADP + Phosphate + L-Aspartate4-semialdehyde <-> NADPH + 4-Phospho-L-aspartate in the cytosol. L-Aspartate-4-semialdehyde:NADP+ oxidoreductase (phosphorylating) (EC 1.2.1.11), no gene assigned.
- H2O + phosphoserine -> Phosphate + L-Serine + H+ in the cytosol. L-O-Phosphoserine phosphohydrolase (EC 3.1.3.3), no gene assigned.
- H2O + O2 + Sarcosine -> H2O2 + Glycine + Formaldehyde in the cytosol. Sarcosine:oxygen oxidoreductase (demethylating) (EC 1.5.3.1), no gene assigned.
- NADH + H+ + L-2-Amino-acetoacetate -> NAD + L-Threonine in the cytosol. L-Threonine:NAD+ oxidoreductase (EC 1.1.1.103), no gene assigned.
- H2O + O-Phospho-L-homoserine -> Phosphate + H+ + L-Threonine in the cytosol. O-Phospho-L-homoserine phospho-lyase (adding water) (EC 4.2.3.1, 4.2.99.2), no gene assigned.
- NADH + H+ + L-Aspartate4-semialdehyde -> NAD + L-Homoserine in the cytosol. L-Homoserine:NAD+ oxidoreductase (EC 1.1.1.3), no gene assigned.
- NADPH + H+ + L-Aspartate4-semialdehyde -> NADP + L-Homoserine in the cytosol. L-Homoserine:NADP+ oxidoreductase (EC 1.1.1.3), no gene assigned.
- 2-Oxoglutarate + phosphoserine <-> L-Glutamate + 3-Phosphonooxypyruvate in the cytosol. 3-Phosphoserine:2-oxoglutarate aminotransferase (EC 2.6.1.52), no gene assigned.
- NADH + H+ + 3-Phosphonooxypyruvate -> NAD + 3-Phosphoglycerate in the cytosol. 3-Phospho-D-glycerate:NAD+ 2-oxidoreductase (EC 1.1.1.95), no gene assigned.
- L-Allothreonine -> Glycine + Acetaldehyde in the cytosol. L-Allothreonine acetaldehyde-lyase (EC 4.1.2.5), no gene assigned.